Organism: Peribacillus loiseleuriae. Proteins placed by automatic annotation (unreviewed entries).

Other members. Genes: AC625_18440 (A0A0K9GXC1)

Pathway: acetoin degradation (ketone degradation) in Peribacillus loiseleuriae.
